Pathway: Non-homologous end-joining - Populus euphratica (Euphrates poplar)
KEGG pathway peu03450
Organism: Populus euphratica (Euphrates poplar) (Eukaryotes > Plants > Eudicots > Willow family)
Genes are placed on KEGG's reference pathway by orthology. The organism may not use every step.
Class: Genetic Information Processing > Replication and repair

Genes
- KU70 (105139348): ATP-dependent DNA helicase 2 subunit KU70 [K10884]
- KU80 (105132515): ATP-dependent DNA helicase 2 subunit KU80 [K10885]
- POL{LAMBDA} (105123641): DNA polymerase lambda isoform X1 [K03512; EC 2.7.7.7, 4.2.99.-]
- ATLIG4 (105120936): DNA ligase 4 isoform X1 [K10777; EC 6.5.1.1]
- RAD50 (105110325): DNA repair protein RAD50 [K10866; EC 3.6.-.-]
- MRE11 (105139687): double-strand break repair protein MRE11 isoform X1 [K10865]
- 105125234: flap endonuclease 1 [K04799; EC 3.1.-.-]
